# Glycosaminoglycan biosynthesis - chondroitin sulfate / dermatan sulfate - Ficedula albicollis (collared flycatcher)
KEGG pathway fab00532
Organism: Ficedula albicollis (collared flycatcher) (Eukaryotes > Animals > Birds > Passeriformes)
Derived from the reference map by orthology, which does not show that the pathway is active here.
Class: Metabolism > Glycan biosynthesis and metabolism

Glycosaminoglycans (GAGs) are linear polysaccharide chains consisting of repeating disaccharide units and form proteglycans by covalently attaching to their core proteins. Chondroitin sulfate (CS) is a glycosaminoglycan with the disaccharide unit of beta-D-galactosamine (GalNAc) and beta-D-glucuronic acid (GlcA), and often modified with ester-linked sulfate at certain positions. Dermatan sulfate (DS) is a modified form of CS, in which a portion of D-glucuronate residues is epimerized to L-iduronates (IdoA). CS and DS are linked to serine residues in core proteins via a linkage tetrasaccharide formed by the transfer of xylose and three more residues. The assembly process of CS is initiated by transferring GalNAc residue to the linkage tetrasaccharide. The polymerization is catalyzed by bifunctional enzymes (chondroitin synthases) possessing both beta 1,3 glucuronosyltransferase and beta 1,4 N-acetylgalactosaminyltransferase activities. Chondroitin polymerization also requires the action of the chondroitin polymerizing factor. There are various O-sulfation patterns in CS and DS, where 4-O sulfation and 6-O sulfation of GalNAc and 2-O-sulfation of the uronic acids (GlcA / IdoA) are mainly found.

Glycosaminoglycan biosynthesis, chondroitin sulfate backbone (module M00058, complete in this genome):
1. (Gal)2 (GlcA)1 (Xyl)1 (Ser)1 => (Gal)2 (GalNAc)1 (GlcA)1 (Xyl)1 (Ser)1. UDP-N-acetyl-D-galactosamine + G00157 <=> UDP + G00158 (R05929, EC 2.4.1.174). Catalysed by chondroitin sulfate N-acetylgalactosaminyltransferase 1/2: CSGALNACT1 (101812240), CSGALNACT2 (101820745).
2. (Gal)2 (GalNAc)1 (GlcA)1 (Xyl)1 (Ser)1 => (Gal)2 (GalNAc)1 (GlcA)2 (Xyl)1 (Ser)1. UDP-D-glucuronate + G00158 <=> UDP + G00159 (R05931, EC 2.4.1.226). Catalysed by chondroitin polymerizing factor: CHPF (101809918); chondroitin polymerizing factor 2: CHPF2 (101812023); chondroitin sulfate synthase: CHSY3 (101812932), CHSY1 (101818662).
3. (Gal)2 (GalNAc)1 (GlcA)2 (Xyl)1 (Ser)1 => (Gal)2 (GalNAc)2 (GlcA)2 (Xyl)1 (Ser)1. UDP-N-acetyl-D-galactosamine + G00159 <=> UDP + G00160 (R05932, EC 2.4.1.175). Catalysed by chondroitin polymerizing factor: CHPF; chondroitin sulfate synthase: CHSY3, CHSY1.

Glycosaminoglycan biosynthesis, linkage tetrasaccharide (module M00057, partly present):
1. [Protein]-L-serine => (Xyl)1 (Ser)1. UDP-D-xylose + [Protein]-L-serine <=> UDP + G00154 (R05925, EC 2.4.2.26). Catalysed by protein xylosyltransferase: XYLT1 (101808039), XYLT2 (101813773).
2. (Xyl)1 (Ser)1 => (Gal)1 (Xyl)1 (Ser)1. UDP-D-galactose + G00154 <=> UDP + G00155 (R05926, EC 2.4.1.133). Catalysed by xylosylprotein 4-beta-galactosyltransferase: B4GALT7 (101809350).
3. (Gal)1 (Xyl)1 (Ser)1 => (Gal)2 (Xyl)1 (Ser)1. UDP-D-galactose + G00155 <=> UDP + G00156 (R05927, EC 2.4.1.134). Catalysed by galactosylxylosylprotein 3-beta-galactosyltransferase: B3GALT6 (101808759).
4. (Gal)2 (Xyl)1 (Ser)1 => (Gal)2 (GlcA)1 (Xyl)1 (Ser)1. Reaction R05928. No gene is listed for this step.

Further reactions:
Chondroitin <=> Dermatan (R04104, EC 5.1.3.19). Catalysed by chondroitin-glucuronate 5-epimerase: DSE (101810285), DSEL (101821907).

Other genes on the map:
CHST11 (101806996): carbohydrate sulfotransferase 11 [K01017; EC 2.8.2.5]
CHST12 (101816778): carbohydrate sulfotransferase 12 [K04742; EC 2.8.2.5]
CHST13 (101808164): carbohydrate sulfotransferase 13 [K07779; EC 2.8.2.5]
CHST3 (101816190): carbohydrate sulfotransferase 3 [K01020; EC 2.8.2.17]
CHST7 (101817310): carbohydrate sulfotransferase 7 [K04743; EC 2.8.2.17]
CHST15 (101819890): carbohydrate sulfotransferase 15 [K08106; EC 2.8.2.33]
UST (101814215): uronyl 2-sulfotransferase [K03193; EC 2.8.2.-]
CHST14 (101817927): carbohydrate sulfotransferase 14 [K08105; EC 2.8.2.35]

Modules complete in this genome:
Glycosaminoglycan biosynthesis, chondroitin sulfate backbone (M00058)
